One subsystem of Path2Models BMID000000141709, a genome-scale metabolic model of Brucella abortus (strain 2308): 1 reaction and 1 gene.
The model assigns no subsystems; reactions are grouped by the KEGG pathway of their KEGG reaction, so a group may be only a fragment of its pathway. Arrows are two-way because the pipeline did not curate directions.

1. Penicillin amidohydrolase, EC 3.5.1.11
   H2O + penicillin <=> 6-aminopenicillanic acid zwitterion + fatty acid anion  (intracellular)
   Genes: BAB2_1048

Subsystem: Penicillin and cephalosporin biosynthesis